Pentose phosphate pathway in Lactobacillus hokkaidonensis JCM 18461 LOOC260
Subsystem of EMBL GEMs Lactobacillus hokkaidonensis JCM 18461 LOOC260, a genome-scale metabolic model of Lactobacillus hokkaidonensis JCM 18461 LOOC260. It holds 10 reactions and 12 genes.
The model file names no subsystems; reactions are grouped by the subsystem or pathway that their identifiers have in BiGG, VMH, KEGG or MetaCyc, so a group may be only a fragment of its pathway.

- 2-Dehydro-3-deoxy-D-gluconate 6-phosphate → Glyceraldehyde 3-phosphate + Pyruvate in the cytosol. 2-dehydro-3-deoxy-phosphogluconate aldolase (EC 4.1.2.55), encoded by WP_041094754.1.
- Glyceraldehyde 3-phosphate + Sedoheptulose 7-phosphate ⇌ D-Erythrose 4-phosphate + D-Fructose 6-phosphate in the cytosol. Transaldolase (EC 2.2.1.2), encoded by WP_041093588.1 or WP_041094836.1.
- D-Erythrose 4-phosphate + D-Xylulose 5-phosphate ⇌ D-Fructose 6-phosphate + Glyceraldehyde 3-phosphate in the cytosol. Transketolase (EC 2.2.1.1), encoded by WP_041093119.1.
- Alpha-D-Ribose 5-phosphate + D-Xylulose 5-phosphate ⇌ Glyceraldehyde 3-phosphate + Sedoheptulose 7-phosphate in the cytosol. Transketolase (EC 2.2.1.1), encoded by WP_041093119.1.
- D-Glucose 6-phosphate + NADP+ ⇌ 6-phospho-D-glucono-1,5-lactone + H+ + NADPH in the cytosol. Glucose 6-phosphate dehydrogenase (EC 1.1.1.49), encoded by WP_041094801.1.
- 6-phospho-D-glucono-1,5-lactone + H2O → 6-Phospho-D-gluconate + H+ in the cytosol. 6-phosphogluconolactonase (EC 3.1.1.31), encoded by WP_041093913.1.
- 6-Phospho-D-gluconate + NADP+ → CO2 + NADPH + D-Ribulose 5-phosphate in the cytosol. Phosphogluconate dehydrogenase (EC 1.1.1.44), encoded by WP_041094748.1 or WP_041094802.1.
- D-Ribulose 5-phosphate ⇌ D-Xylulose 5-phosphate in the cytosol. Ribulose 5-phosphate 3-epimerase (EC 5.1.3.1), encoded by WP_041093475.1.
- Alpha-D-Ribose 5-phosphate ⇌ D-Ribulose 5-phosphate in the cytosol. Ribose-5-phosphate isomerase (EC 5.3.1.6), encoded by WP_010623237.1 or WP_041092642.1.
- D-Glucose 6-phosphate ⇌ Beta D glucose 6 phosphate in the cytosol. Glucose 6 phosphate isomerase (EC 5.3.1.9), encoded by WP_041094207.1.